Pathway: Glycerophospholipid metabolism - Metallosphaera tengchongensis
KEGG pathway mten00564
Organism: Metallosphaera tengchongensis (Prokaryotes > Archaea > Thermoproteota > Metallosphaera)
The steps and any description are KEGG's general ones. This genome's genes are matched to them by orthology.
Class: Metabolism > Lipid metabolism

Reactions:
* Glycerone phosphate => sn-Glycerol 1-phosphate. sn-Glycerol 1-phosphate + NAD+ <=> Glycerone phosphate + NADH + H+ (R05679, EC 1.1.1.261). Catalysed by glycerol-1-phosphate dehydrogenase [NAD(P)+]: GWK48_05410.
* sn-Glycerol 1-phosphate => 3-(O-Geranylgeranyl)-sn-glycerol 1-phosphate. Geranylgeranyl diphosphate + sn-Glycerol 1-phosphate <=> Diphosphate + 3-(O-Geranylgeranyl)-sn-glycerol 1-phosphate (R04158, EC 2.5.1.41). Catalysed by phosphoglycerol geranylgeranyltransferase: GWK48_05230.
* 3-(O-Geranylgeranyl)-sn-glycerol 1-phosphate => 2,3-Bis-(O-geranylgeranyl)-sn-glycerol 1-phosphate. Geranylgeranyl diphosphate + 3-(O-Geranylgeranyl)-sn-glycerol 1-phosphate <=> Diphosphate + 2,3-Bis-(O-geranylgeranyl)-sn-glycerol 1-phosphate (R04520, EC 2.5.1.42). Catalysed by geranylgeranylglycerol-phosphate geranylgeranyltransferase: ubiA (GWK48_03165).
* 2,3-Bis-(O-geranylgeranyl)-sn-glycerol 1-phosphate => CDP-2,3-bis-(O-geranylgeranyl)-sn-glycerol. CTP + 2,3-Bis-(O-geranylgeranyl)-sn-glycerol 1-phosphate <=> Diphosphate + CDP-2,3-bis-(O-geranylgeranyl)-sn-glycerol (R08966, EC 2.7.7.67). Catalysed by CDP-2,3-bis-(O-geranylgeranyl)-sn-glycerol synthase: GWK48_03550.
* 2,3-Bis-(O-geranylgeranyl)-sn-glycerol 1-phosphate => 2,3-Bis-(O-phytanyl)-sn-glycerol 1-phosphate. 2,3-Bis-(O-phytanyl)-sn-glycerol 1-phosphate + 8 NAD+ <=> 2,3-Bis-(O-geranylgeranyl)-sn-glycerol 1-phosphate + 8 NADH + 8 H+ (R10325, EC 1.3.1.101). Catalysed by digeranylgeranylglycerophospholipid reductase: GWK48_08960.
* 2,3-Bis-(O-geranylgeranyl)-sn-glycerol 1-phosphate => 2,3-Bis-(O-phytanyl)-sn-glycerol 1-phosphate. 2,3-Bis-(O-phytanyl)-sn-glycerol 1-phosphate + 8 NADP+ <=> 2,3-Bis-(O-geranylgeranyl)-sn-glycerol 1-phosphate + 8 NADPH + 8 H+ (R10326, EC 1.3.1.101). Catalysed by digeranylgeranylglycerophospholipid reductase: GWK48_08960.
* 2,3-Bis-(O-geranylgeranyl)-sn-glycerol 1-phosphate => 2,3-Bis-(O-phytanyl)-sn-glycerol 1-phosphate. 2,3-Bis-(O-phytanyl)-sn-glycerol 1-phosphate + Acceptor <=> 2,3-Bis-(O-geranylgeranyl)-sn-glycerol 1-phosphate + Reduced acceptor (R10331, EC 1.3.7.11). Catalysed by digeranylgeranylglycerophospholipid reductase: GWK48_08960.
* Glycerone phosphate => sn-Glycerol 1-phosphate. sn-Glycerol 1-phosphate + NADP+ <=> Glycerone phosphate + NADPH + H+ (R05680, EC 1.1.1.261). Catalysed by glycerol-1-phosphate dehydrogenase [NAD(P)+]: GWK48_05410.
* sn-Glycerol 3-phosphate <=> Glycerone phosphate. sn-Glycerol 3-phosphate + FAD <=> Glycerone phosphate + FADH2 (R00848, EC 1.1.5.3). Catalysed by glycerol-3-phosphate dehydrogenase subunit C: GWK48_06615.
